Cell cycle organisation > cell cycle control > cyclin-dependent regulation > cyclin activities > cyclin (CYCD)
Triticum turgidum, MapMan bin assignment (PLAZA 5.0)

Identifier: 13.1.1.1.4
Parent bin: Cell cycle organisation > cell cycle control > cyclin-dependent regulation > cyclin activities

Genes assigned to this bin (18):
TRITD2Av1G052120, TRITD2Av1G079060, TRITD2Bv1G063870, TRITD4Av1G017130, TRITD4Av1G139580, TRITD4Av1G176210, TRITD4Bv1G027460, TRITD4Bv1G061040, TRITD4Bv1G153720, TRITD5Av1G119680, TRITD5Av1G151630, TRITD5Av1G151700, TRITD5Bv1G099150, TRITD5Bv1G121120, TRITD5Bv1G140810, TRITD5Bv1G140890, TRITD6Av1G192830, TRITD6Bv1G184770
